Organism: Trochodendron aralioides
Source: MapMan bin assignment (PLAZA 5.0)

Genes assigned to this bin (2):
- TAR383G0123
- TAR625G0779

MapMan bin: Phytohormone action > gibberellin > biosynthesis > gibberellin 3-oxidase
Identifier: 11.6.1.6
Parent bin: Phytohormone action > gibberellin > biosynthesis
